Organism: Streptomyces pristinaespiralis ATCC 25486. Proteins placed by automatic annotation (unreviewed entries).

Sub-pathway: 2-amino-4-hydroxy-6-hydroxymethyl-7,8-dihydropteridine diphosphate from 7,8-dihydroneopterin triphosphate
Step 3 of 4: dihydroneopterin aldolase (EC 4.1.2.25). Genes: SSDG_06475 (D6X8U6)
  7,8-dihydroneopterin = 6-hydroxymethyl-7,8-dihydropterin + glycolaldehyde [RHEA:10540]
Step 4 of 4: 2-amino-4-hydroxy-6-hydroxymethyldihydropteridine diphosphokinase (EC 2.7.6.3). Genes: SSDG_06476 (D6X8U7)
  6-hydroxymethyl-7,8-dihydropterin + ATP = (7,8-dihydropterin-6-yl)methyl diphosphate + AMP + H(+) [RHEA:11412]

Sub-pathway: 7,8-dihydrofolate from 2-amino-4-hydroxy-6-hydroxymethyl-7,8-dihydropteridine diphosphate and 4-aminobenzoate
Step 1 of 2: dihydropteroate synthase (EC 2.5.1.15). Genes: SSDG_04933 (B5HIB0)
  (7,8-dihydropterin-6-yl)methyl diphosphate + 4-aminobenzoate = 7,8-dihydropteroate + diphosphate [RHEA:19949]

Not placed at a step:
Other members. Genes: SSDG_01879 (B5HA04)

Pathway: tetrahydrofolate biosynthesis (cofactor biosynthesis) in Streptomyces pristinaespiralis ATCC 25486.
